Organism: Lotus japonicus
Source: MapMan bin assignment (MapMan store resource 543)

Component SGF11 (1):
lotjagi6g1v0127400

Component UBP22 (1):
lotjagi5g1v0054200

Component SUS1/ENY2 (1):
lotjagi1g1v0624300

MapMan bin: RNA biosynthesis > RNA polymerase II-dependent transcription > transcription co-activation > SAGA complex > DUB histone deubiquitinating module
Identifier: 15.3.4.3.2
Parent bin: RNA biosynthesis > RNA polymerase II-dependent transcription > transcription co-activation > SAGA complex
Child terms with annotated genes: RNA biosynthesis > RNA polymerase II-dependent transcription > transcription co-activation > SAGA complex > DUB histone deubiquitinating module > component SGF11 (1); RNA biosynthesis > RNA polymerase II-dependent transcription > transcription co-activation > SAGA complex > DUB histone deubiquitinating module > component UBP22 (1); RNA biosynthesis > RNA polymerase II-dependent transcription > transcription co-activation > SAGA complex > DUB histone deubiquitinating module > component SUS1/ENY2 (1)
